Lipid metabolism > glycerolipid metabolism > phosphatidylethanolamine biosynthesis > CDP-ethanolamine pathway > serine decarboxylase
Glycine max, MapMan bin assignment (MapMan store resource 533)

Identifier: 5.2.4.1.1
Parent bin: Lipid metabolism > glycerolipid metabolism > phosphatidylethanolamine biosynthesis > CDP-ethanolamine pathway

Genes assigned to this bin (4):
LOC100795577 LOC100785163 LOC100781665 LOC100792053
